Acinetobacter pittii KBN12P06770

Carbohydrate-active enzymes of this genome, by CAZy family (locus or protein name [GenBank protein]).
Taxonomy ID: 48296
Lineage: cellular organisms; Bacteria; Pseudomonadati; Pseudomonadota; Gammaproteobacteria; Moraxellales; Moraxellaceae; Acinetobacter; Acinetobacter calcoaceticus/baumannii complex
Glycoside Hydrolases (GH) in 17 proteins; GlycosylTransferases (GT) in 22 proteins; Carbohydrate Esterases (CE) in 4 proteins; Carbohydrate-Binding Modules (CBM) in 4 proteins

GH3
  ACQGZH_02745 (NagZ) [XTP17661.1]
GH23
  ACQGZH_01125 [XTP17361.1]
  ACQGZH_16290 (SlT) [XTP16700.1]
  ACQGZH_14405 (YfhD) [XTP16366.1]
GH23+CBM50+CBM50+CBM50+CBM50+CBM50+CBM50+CBM50+CBM50
  ACQGZH_05820 (MltD) [XTP18212.1]
GH24
  ACQGZH_11270 [XTP15776.1]
  ACQGZH_15070 [XTP16483.1]
GH25
  ACQGZH_01180 (YegX) [XTP17372.1]
GH103
  ACQGZH_12525 (MltB) [XTP16016.1]
  ACQGZH_00110 [XTP17183.1]
GH108
  ACQGZH_06905 [XTP18402.1]
  ACQGZH_04970 [XTP18052.1]
  ACQGZH_12750 [XTP18979.1]
  ACQGZH_06530 [XTP18333.1]
GHnc
  ACQGZH_12815 [XTP16069.1]
  ACQGZH_04905 [XTP18040.1]
GT2
  ACQGZH_00445 [XTP17242.1]
  ACQGZH_05240 (PgaC) [XTP18102.1]
  ACQGZH_15855 [XTP16626.1]
  ACQGZH_00440 [XTP17241.1]
  ACQGZH_13670 (IcaA) [XTP16233.1]
  ACQGZH_11730 (PgaC) [XTP15866.1]
  ACQGZH_06990 [XTP18419.1]
GT4
  ACQGZH_02430 (LpsB) [XTP17601.1]
  ACQGZH_15865 [XTP16628.1]
  ACQGZH_02755 [XTP18900.1]
GT19
  ACQGZH_09015 (LpxB) [XTP18784.1]
GT20
  ACQGZH_04210 (OtsA) [XTP17921.1]
GT28
  ACQGZH_18080 (MurG) [XTP17029.1]
GT30
  ACQGZH_17965 (KdtA) [XTP17007.1]
GT51
  ACQGZH_05465 (MtgA) [XTP18146.1]
  ACQGZH_12350 (MrcB) [XTP15982.1]
  ACQGZH_17170 (PonA) [XTP16861.1]
GT119
  ACQGZH_01500 (FtsW) [XTP17432.1]
  ACQGZH_12520 (RodA) [XTP16015.1]
GT123
  ACQGZH_00435 [XTP17240.1]
GTnc
  ACQGZH_00430 (fragment) [XTP17239.1]
  ACQGZH_00395 [XTP17232.1]
CE4
  ACQGZH_18150 (PuuE) [XTP17043.1]
  ACQGZH_15870 [XTP16629.1]
CE4+GH153
  ACQGZH_05235 (PgaB) [XTP18101.1]
CE11
  ACQGZH_18050 (LpxC) [XTP17023.1]
CBM50
  ACQGZH_04295 (LysM) [XTP17938.1]
  ACQGZH_01060 [XTP17354.1]
  ACQGZH_13400 (NlpD) [XTP16179.1]